Organism: Zostera marina
Source: PlantRegMap
Method: promoter scan with the factor's binding motif, no further support

Genes with the motif in their promoter (732):
Zosma100g00220, Zosma100g00370, Zosma101g00460, Zosma101g00530, Zosma101g00590, Zosma101g00830, Zosma103g00330, Zosma103g00350, Zosma103g00510, Zosma104g00010, Zosma104g00140, Zosma105g00160, Zosma105g00190, Zosma106g00360, Zosma106g00480, Zosma106g00630, Zosma107g00120, Zosma107g00350, Zosma107g00820, Zosma107g00830, Zosma108g00350, Zosma109g00250, Zosma109g00400, Zosma10g00030, Zosma10g00300,
Zosma10g00550, Zosma10g00620, Zosma10g00680, Zosma10g01240, Zosma10g01470, Zosma110g00040, Zosma111g00090, Zosma111g00100, Zosma111g00280, Zosma111g00440, Zosma112g00240, Zosma113g00320, Zosma114g00870, Zosma114g00930, Zosma115g00150, Zosma115g00200, Zosma116g00130, Zosma116g00210, Zosma116g00220, Zosma117g00270, Zosma117g00780, Zosma118g00140, Zosma118g00190, Zosma118g00390, Zosma118g00490,
Zosma11g00270, Zosma11g00700, Zosma120g00570, Zosma120g00590, Zosma121g00130, Zosma121g00280, Zosma121g00650, Zosma122g00730, Zosma122g00740, Zosma122g00760, Zosma122g00870, Zosma123g00080, Zosma123g00130, Zosma123g00310, Zosma123g00330, Zosma123g00530, Zosma123g00670, Zosma123g00780, Zosma123g00790, Zosma124g00160, Zosma124g00330, Zosma125g00130, Zosma125g00530, Zosma127g00130, Zosma127g00180,
Zosma127g00290, Zosma129g00080, Zosma12g00300, Zosma12g00420, Zosma133g00090, Zosma133g00120, Zosma133g00180, Zosma133g00190, Zosma134g00050, Zosma135g00350, Zosma139g00190, Zosma139g00200, Zosma139g00240, Zosma139g00310, Zosma13g00500, Zosma13g00610, Zosma13g00630, Zosma13g00690, Zosma140g00140, Zosma141g00230, Zosma141g00240, Zosma142g00120, Zosma145g00250, Zosma145g00320, Zosma146g00210,
Zosma146g00330, Zosma146g00590, Zosma146g00860, Zosma147g00030, Zosma148g00160, Zosma148g00340, Zosma149g00060, Zosma14g00040, Zosma14g00140, Zosma14g00150, Zosma14g00500, Zosma153g00060, Zosma153g00090, Zosma154g00080, Zosma155g00030, Zosma155g00080, Zosma156g00110, Zosma156g00370, Zosma156g00380, Zosma157g00020, Zosma158g00180, Zosma159g00340, Zosma159g00370, Zosma159g00410, Zosma15g00610,
Zosma15g00790, Zosma15g01350, Zosma15g01550, Zosma160g00120, Zosma160g00410, Zosma161g00080, Zosma161g00090, Zosma161g00370, Zosma162g00670, Zosma162g00700, Zosma164g00100, Zosma165g00400, Zosma166g00670, Zosma167g00070, Zosma168g00230, Zosma169g00290, Zosma169g00370, Zosma16g00230, Zosma16g00400, Zosma16g00690, Zosma16g00720, Zosma16g00730, Zosma16g00770, Zosma16g00970, Zosma16g00980,
Zosma16g01020, Zosma171g00210, Zosma171g00430, Zosma1720g00020, Zosma172g00150, Zosma172g00190, Zosma172g00490, Zosma172g00500, Zosma173g00050, Zosma174g00410, Zosma174g00420, Zosma174g00450, Zosma175g00320, Zosma175g00380, Zosma175g00490, Zosma176g00190, Zosma176g00290, Zosma176g00360, Zosma177g00070, Zosma177g00260, Zosma177g00350, Zosma178g00050, Zosma178g00510, Zosma179g00210, Zosma17g00150,
Zosma17g00160, Zosma17g00320, Zosma17g00370, Zosma17g00450, Zosma17g00500, Zosma17g00670, Zosma17g01280, Zosma181g00270, Zosma181g00420, Zosma182g00390, Zosma182g00480, Zosma182g00490, Zosma182g00510, Zosma183g00240, Zosma185g00160, Zosma185g00500, Zosma187g00080, Zosma189g00120, Zosma189g00640, Zosma18g00130, Zosma18g00620, Zosma18g00630, Zosma18g00910, Zosma18g01040, Zosma18g01150,
Zosma192g00360, Zosma192g00500, Zosma193g00110, Zosma193g00480, Zosma195g00200, Zosma195g00280, Zosma199g00010, Zosma19g00060, Zosma19g00070, Zosma19g00130, Zosma19g00510, Zosma19g00550, Zosma19g00630, Zosma19g00760, Zosma19g01110, Zosma19g01410, Zosma1g00780, Zosma1g00850, Zosma1g00880, Zosma1g01170, Zosma1g01180, Zosma1g01370, Zosma1g01600, Zosma1g01620, Zosma1g01660,
Zosma1g01730, Zosma1g01780, Zosma1g02570, Zosma1g02630, Zosma1g03090, Zosma1g03870, Zosma1g03930, Zosma201g00090, Zosma201g00200, Zosma202g00240, Zosma202g00360, Zosma203g00080, Zosma203g00140, Zosma203g00150, Zosma203g00230, Zosma205g00380, Zosma207g00020, Zosma208g00120, Zosma208g00410, Zosma20g00040, Zosma20g00060, Zosma20g00390, Zosma20g00890, Zosma20g01170, Zosma20g01180,
Zosma210g00030, Zosma210g00080, Zosma214g00060, Zosma216g00060, Zosma216g00130, Zosma217g00220, Zosma21g00140, Zosma21g00150, Zosma21g00770, Zosma221g00190, Zosma223g00450, Zosma224g00140, Zosma224g00200, Zosma225g00110, Zosma225g00260, Zosma226g00120, Zosma228g00140, Zosma229g00120, Zosma22g00270, Zosma22g00920, Zosma22g01110, Zosma22g01300, Zosma22g01360, Zosma22g01480, Zosma230g00230,
Zosma231g00070, Zosma231g00080, Zosma234g00080, Zosma234g00090, Zosma234g00130, Zosma235g00220, Zosma238g00170, Zosma23g00050, Zosma23g00860, Zosma23g00920, Zosma23g01020, Zosma23g01310, Zosma240g00160, Zosma241g00220, Zosma243g00090, Zosma246g00320, Zosma246g00380, Zosma248g00200, Zosma248g00290, Zosma24g00020, Zosma24g00040, Zosma24g00570, Zosma24g00690, Zosma24g01540, Zosma24g01550,
Zosma250g00060, Zosma251g00070, Zosma251g00380, Zosma252g00200, Zosma252g00210, Zosma253g00010, Zosma253g00110, Zosma256g00020, Zosma256g00040, Zosma256g00110, Zosma257g00090, Zosma259g00090, Zosma25g00550, Zosma25g00660, Zosma25g00670, Zosma25g00840, Zosma25g01060, Zosma25g01450, Zosma25g01460, Zosma263g00020, Zosma265g00250, Zosma266g00060, Zosma268g00070, Zosma268g00140, Zosma269g00210,
Zosma26g00050, Zosma26g00300, Zosma26g00860, Zosma278g00140, Zosma27g00170, Zosma27g00390, Zosma27g00430, Zosma27g00520, Zosma27g00630, Zosma27g00700, Zosma27g01050, Zosma27g01320, Zosma27g01340, Zosma281g00230, Zosma281g00240, Zosma282g00130, Zosma2847g00010, Zosma287g00170, Zosma289g00090, Zosma28g00320, Zosma28g00810, Zosma28g00860, Zosma28g01040, Zosma292g00060, Zosma292g00160,
Zosma294g00130, Zosma299g00070, Zosma29g00150, Zosma29g00420, Zosma29g00430, Zosma29g00760, Zosma29g01010, Zosma29g01740, Zosma2g00210, Zosma2g01070, Zosma2g01450, Zosma2g01560, Zosma2g01590, Zosma2g01900, Zosma2g02050, Zosma2g02410, Zosma2g02670, Zosma2g02710, Zosma304g00120, Zosma306g00210, Zosma307g00120, Zosma307g00220, Zosma30g00200, Zosma30g00550, Zosma30g01000,
Zosma30g01060, Zosma310g00170, Zosma313g00050, Zosma313g00250, Zosma314g00030, Zosma317g00130, Zosma317g00140, Zosma317g00310, Zosma31g00210, Zosma31g00920, Zosma31g01080, Zosma31g01320, Zosma320g00040, Zosma323g00010, Zosma323g00180, Zosma32g00260, Zosma32g00310, Zosma32g00450, Zosma330g00040, Zosma331g00010, Zosma331g00100, Zosma332g00040, Zosma339g00020, Zosma33g00370, Zosma33g01340,
Zosma340g00190, Zosma345g00030, Zosma345g00040, Zosma345g00050, Zosma345g00160, Zosma34g00360, Zosma34g00930, Zosma34g01230, Zosma350g00070, Zosma355g00050, Zosma357g00050, Zosma35g00270, Zosma35g00330, Zosma35g00350, Zosma35g00570, Zosma35g00780, Zosma360g00020, Zosma360g00030, Zosma366g00050, Zosma366g00140, Zosma366g00170, Zosma367g00010, Zosma369g00010, Zosma36g00060, Zosma36g00100,
Zosma36g00340, Zosma36g00430, Zosma371g00060, Zosma378g00060, Zosma378g00080, Zosma379g00150, Zosma37g00220, Zosma37g00430, Zosma37g00460, Zosma37g00940, Zosma37g00950, Zosma381g00130, Zosma381g00170, Zosma386g00010, Zosma38g00100, Zosma38g00120, Zosma38g00250, Zosma38g00280, Zosma38g00290, Zosma38g00410, Zosma38g00660, Zosma38g00740, Zosma38g01100, Zosma38g01380, Zosma393g00110,
Zosma39g00660, Zosma3g00410, Zosma3g00420, Zosma3g00440, Zosma3g01730, Zosma3g02140, Zosma409g00150, Zosma40g00230, Zosma410g00100, Zosma41g00120, Zosma41g00530, Zosma41g00710, Zosma41g01220, Zosma41g01380, Zosma4256g00010, Zosma428g00010, Zosma42g00460, Zosma43g00170, Zosma43g00320, Zosma43g00470, Zosma43g00490, Zosma43g00510, Zosma440g00130, Zosma445g00020, Zosma445g00030,
Zosma445g00050, Zosma44g00070, Zosma44g00160, Zosma44g00490, Zosma44g00530, Zosma44g00540, Zosma44g00650, Zosma44g00840, Zosma44g01180, Zosma44g01580, Zosma44g01590, Zosma44g01630, Zosma44g01640, Zosma450g00100, Zosma456g00060, Zosma45g00740, Zosma461g00060, Zosma474g00120, Zosma47g00360, Zosma48g00040, Zosma48g00050, Zosma48g00220, Zosma48g00740, Zosma49g00830, Zosma49g00890,
Zosma4g00120, Zosma4g00220, Zosma4g00290, Zosma4g00310, Zosma4g00370, Zosma4g00660, Zosma4g00790, Zosma4g01080, Zosma4g01390, Zosma4g01820, Zosma4g01830, Zosma4g01970, Zosma4g02050, Zosma50g00090, Zosma50g00110, Zosma50g00130, Zosma50g00140, Zosma50g01050, Zosma51g00080, Zosma51g00160, Zosma51g00500, Zosma52g00680, Zosma52g00700, Zosma52g01060, Zosma530g00010,
Zosma53g00110, Zosma53g00280, Zosma53g00310, Zosma53g00410, Zosma53g00500, Zosma53g00510, Zosma53g00670, Zosma53g00860, Zosma53g00900, Zosma54g00030, Zosma54g00910, Zosma54g01150, Zosma55g00050, Zosma55g00080, Zosma564g00010, Zosma564g00030, Zosma56g00450, Zosma56g00940, Zosma56g01090, Zosma56g01110, Zosma56g01120, Zosma56g01130, Zosma56g01140, Zosma56g01330, Zosma56g01360,
Zosma56g01490, Zosma56g01500, Zosma57g00230, Zosma57g00440, Zosma57g00490, Zosma57g00510, Zosma58g00400, Zosma58g00520, Zosma58g00700, Zosma58g00790, Zosma59g00510, Zosma59g00530, Zosma59g00670, Zosma59g00740, Zosma59g00750, Zosma59g00810, Zosma5g00210, Zosma5g00220, Zosma5g00370, Zosma5g00840, Zosma5g00900, Zosma5g01030, Zosma5g01100, Zosma5g01540, Zosma5g01550,
Zosma5g02000, Zosma5g02050, Zosma5g02140, Zosma5g02490, Zosma5g02570, Zosma5g02940, Zosma5g03010, Zosma60g00590, Zosma61g00060, Zosma628g00030, Zosma62g00390, Zosma63g00030, Zosma63g00210, Zosma64g00090, Zosma64g00230, Zosma64g00250, Zosma64g00420, Zosma64g00430, Zosma64g00600, Zosma64g00720, Zosma65g00260, Zosma65g01050, Zosma66g00050, Zosma678g00030, Zosma68g00040,
Zosma68g00750, Zosma69g00120, Zosma69g00500, Zosma69g00660, Zosma69g00840, Zosma69g00900, Zosma69g00910, Zosma6g00200, Zosma6g00380, Zosma6g01260, Zosma6g01270, Zosma6g01500, Zosma6g01770, Zosma6g01970, Zosma70g00110, Zosma70g00140, Zosma70g00640, Zosma70g00720, Zosma71g00460, Zosma72g00050, Zosma72g00760, Zosma73g00120, Zosma74g00800, Zosma75g00080, Zosma75g00090,
Zosma75g00260, Zosma75g00430, Zosma75g00650, Zosma75g00660, Zosma75g00720, Zosma75g00740, Zosma75g00820, Zosma76g00410, Zosma76g00640, Zosma77g00040, Zosma77g00050, Zosma77g00300, Zosma77g00330, Zosma77g00350, Zosma77g00370, Zosma77g00380, Zosma77g00400, Zosma77g00470, Zosma78g00290, Zosma78g00380, Zosma78g00850, Zosma79g00070, Zosma79g00110, Zosma79g00220, Zosma79g00480,
Zosma7g00240, Zosma7g00710, Zosma7g01150, Zosma80g00060, Zosma80g00070, Zosma80g00250, Zosma80g00410, Zosma80g00420, Zosma81g00030, Zosma81g00360, Zosma81g00540, Zosma81g00570, Zosma81g00580, Zosma81g00660, Zosma81g00880, Zosma81g01030, Zosma81g01130, Zosma82g00810, Zosma82g00910, Zosma83g00490, Zosma83g00520, Zosma84g00130, Zosma84g00140, Zosma84g00150, Zosma84g00280,
Zosma84g00330, Zosma85g00190, Zosma85g00320, Zosma85g00830, Zosma86g00030, Zosma86g00120, Zosma86g00270, Zosma86g00490, Zosma87g00130, Zosma87g00260, Zosma87g00730, Zosma88g00450, Zosma89g00310, Zosma89g00740, Zosma89g00780, Zosma89g01110, Zosma89g01230, Zosma89g01260, Zosma8g00010, Zosma8g00050, Zosma8g00120, Zosma8g00140, Zosma8g00250, Zosma8g01210, Zosma8g01360,
Zosma8g01860, Zosma90g00050, Zosma90g00060, Zosma91g00160, Zosma91g00320, Zosma91g00530, Zosma91g00690, Zosma91g00850, Zosma92g00110, Zosma92g00270, Zosma93g00950, Zosma93g00990, Zosma947g00020, Zosma94g00220, Zosma94g00530, Zosma95g00360, Zosma9654g00010, Zosma96g00070, Zosma96g00580, Zosma97g00210, Zosma97g00440, Zosma97g00450, Zosma98g00210, Zosma98g00510, Zosma98g00520,
Zosma98g00530, Zosma99g00040, Zosma99g00660, Zosma9g00180, Zosma9g00880, Zosma9g01350, Zosma9g01640

Regulon: Zosma23g01470 targets
